L-arabinose degradation via L-ribulose in Kocuria sediminis

Class: Carbohydrate degradation. Proteins placed by automatic annotation (unreviewed entries).

Sub-pathway: D-xylulose 5-phosphate from L-arabinose (bacterial route)
Step 1 of 3: L-arabinose isomerase (EC 5.3.1.4). Genes: araA (GMA12_17040, A0A6N8GU32)
  beta-L-arabinopyranose = L-ribulose [RHEA:14821]
Step 2 of 3: ribulokinase (EC 2.7.1.16). Genes: araB (GMA12_17030, A0A6N8GP16)
  D-ribulose + ATP = D-ribulose 5-phosphate + ADP + H(+) [RHEA:17601]
  L-ribulose + ATP = L-ribulose 5-phosphate + ADP + H(+) [RHEA:22072]
